L-methionine biosynthesis via de novo pathway in Aedoeadaptatus nemausensis

Class: Amino-acid biosynthesis. Proteins placed by automatic annotation (unreviewed entries).

Sub-pathway: L-homoserine from L-aspartate
Step 1 of 3: aspartate kinase (EC 2.7.2.4). Genes: PEPNEM18_00602 (A0A6V6Y083)
  L-aspartate + ATP = 4-phospho-L-aspartate + ADP [RHEA:23776]
Step 2 of 3: aspartate-semialdehyde dehydrogenase (EC 1.2.1.11). Genes: asd (PEPNEM18_00833, A0A6V6Y232)
  L-aspartate 4-semialdehyde + phosphate + NADP(+) = 4-phospho-L-aspartate + NADPH + H(+) [RHEA:24284]
Step 3 of 3: homoserine dehydrogenase (EC 1.1.1.3). Genes: PEPNEM18_00834 (A0A6V6Y2F4)
  L-homoserine + NADP(+) = L-aspartate 4-semialdehyde + NADPH + H(+) [RHEA:15761]

Sub-pathway: L-methionine from L-homocysteine (MetH route)
Step 1 of 1: methionine synthase (EC 2.1.1.13). Genes: PEPNEM18_00631 (A0A6V6Y0A7)
  (6S)-5-methyl-5,6,7,8-tetrahydrofolate + L-homocysteine = (6S)-5,6,7,8-tetrahydrofolate + L-methionine [RHEA:11172]
